Penicillin and cephalosporin biosynthesis - Polaribacter haliotis
KEGG pathway phal00311
Organism: Polaribacter haliotis (Prokaryotes > Bacteria > Bacteroidota > Polaribacter)
The steps and any description are KEGG's general ones. This genome's genes are matched to them by orthology.
Class: Metabolism > Biosynthesis of other secondary metabolites

Penicillins (Penams) and cephalosporins (cephems) are beta-lactam antibiotics containing 6-aminopenicillanate (6-APA) and 7-aminocephalosporanate (7-ACA) nuclei, respectively. 6-APA and 7-ACA are key intermediates for a variety of semisynthetic penicillin and cephalosporin derivatives. Penicillins are produced only by fungi, while cephalosporins (including cephamycins) are produced by fungi and bacteria. Both antibiotics are synthesized from L-2-aminoadipate, L-cysteine and L-valine through a common pathway. It starts with the condensation of these three amino acids by the non-ribosomal peptide synthetase to form the tripeptide delta-(L-2-aminoadipyl)-L-cysteinyl-D-valine (ACV). The linear ACV tripeptide is then converted to bicyclic isopenicillin N by isopenicillin N synthase, in which the beta-lactam ring is formed. Isopenicillin N is the branch point of penicillin and cephalosporin pathways.

Reactions:
Penicillin => 6-Aminopenicillanate. Penicillin + H2O <=> Carboxylate + 6-Aminopenicillanate (R02170, EC 3.5.1.11). Catalysed by penicillin G amidase: H9I45_13825.
Penicillin => Penicilloic acid. Penicillin + H2O <=> Penicilloic acid (R06363, EC 3.5.2.6). Catalysed by beta-lactamase class A: H9I45_15835.
